EMBL GEMs Streptomyces silaceus ACCC40021: Glutamate metabolism
Organism: Streptomyces silaceus ACCC40021
6 reactions and 7 genes.
The model file names no subsystems; reactions are grouped by the subsystem or pathway that their identifiers have in BiGG, VMH, KEGG or MetaCyc, so a group may be only a fragment of its pathway.

1. Glutamine synthetase (GLNS), EC 6.3.1.2
   ATP + L-Glutamate + Ammonium => ADP + L-Glutamine + H+ + Phosphate  (cytosol)
   Genes: WP_076686661.1

2. Glutaminase (GLUN), EC 6.3.5.5
   L-Glutamine + H2O => L-Glutamate + Ammonium  (cytosol)
   Genes: WP_076682092.1

3. Glutamate Decarboxylase (GLUDC), EC 4.1.1.15
   L-Glutamate + H+ => 4-Aminobutanoate + CO2  (cytosol)
   Genes: WP_076687990.1

4. Glutamate dehydrogenase  NAD (GLUDxi), EC 1.4.1.4
   L-Glutamate + H2O + NAD+ => 2-Oxoglutarate + H+ + NADH + Ammonium  (cytosol)
   Genes: WP_076685850.1

5. Glutamate dehydrogenase (NADP) (GLUDy), EC 1.4.1.4
   L-Glutamate + H2O + NADP+ <=> 2-Oxoglutarate + H+ + NADPH + Ammonium  (cytosol)
   Genes: WP_076687754.1

6. Glutamate synthase (NADPH) (GLUSy), EC 1.4.1.13
   2-Oxoglutarate + L-Glutamine + H+ + NADPH => 2 L-Glutamate + NADP+  (cytosol)
   Genes: WP_062781282.1 and WP_076686765.1

Genes: WP_076686661.1, WP_076687990.1, WP_076685850.1, WP_076687754.1, WP_076682092.1, WP_062781282.1, WP_076686765.1